# Vesicle trafficking > exocytic trafficking > Exocyst complex > component SEC3

Organism: Oryza sativa Japonica Group
Source: MapMan bin assignment (MapMan store resource 541)

Genes assigned to this bin (2):
- LOC4333493 (exocyst complex component SEC3A)
- LOC4350273 (exocyst complex component SEC3A)

Identifier: 22.4.1.2
Parent bin: Vesicle trafficking > exocytic trafficking > Exocyst complex
